Organism: Blastochloris tepida. Proteins placed by automatic annotation (unreviewed entries).

Sub-pathway: GDP-L-fucose from GDP-alpha-D-mannose
Step 2 of 2: GDP-L-fucose synthase (EC 1.1.1.271). Genes: fcl_1 (BLTE_18270, A0A348G0Q9), fcl_2 (BLTE_25500, A0A348G2T2)
  GDP-beta-L-fucose + NADP(+) = GDP-4-dehydro-alpha-D-rhamnose + NADPH + H(+) [RHEA:18885]

Pathway: GDP-L-fucose biosynthesis via de novo pathway (nucleotide-sugar biosynthesis) in Blastochloris tepida.
